Organism: Pseudonocardia autotrophica NBRC 12743, genome GCF_003945385.1 (Actinomycetota); 11 of 14 orthologous groups of one pathway present.

- GlnS, Glutamyl-tRNA synthetase (COG0008; EC 6.1.1.17): Pdca_RS26370 (WP_085910886.1, 494 aa)
  tRNA(Glu) + L-glutamate + ATP = L-glutamyl-tRNA(Glu) + AMP + diphosphate
- HemA, Glutamyl-tRNA reductase (COG0373; EC 1.2.1.70): Pdca_RS29930 (WP_085910622.1, 474 aa)
  (S)-4-amino-5-oxopentanoate + tRNA(Glu) + NADP(+) = L-glutamyl-tRNA(Glu) + NADPH + H(+)
- HemL, Glutamate-1-semialdehyde aminotransferase (COG0001; EC 5.4.3.8): Pdca_RS10685 (WP_085916576.1, 409 aa), Pdca_RS15290 (WP_085912062.1, 441 aa), Pdca_RS26285 (WP_158092042.1, 399 aa), Pdca_RS29895 (WP_232021276.1, 440 aa)
  (S)-4-amino-5-oxopentanoate = 5-aminolevulinate
- HemB, Delta-aminolevulinic acid dehydratase (porphobilinogen synthase) (COG0113; EC 4.2.1.24): Pdca_RS29905 (WP_085910626.1, 325 aa)
  2 5-aminolevulinate = porphobilinogen + 2 H2O + H(+)
- HemC, Porphobilinogen deaminase (COG0181; EC 2.5.1.61): Pdca_RS29925 (WP_085910623.1, 318 aa)
  4 porphobilinogen + H2O = hydroxymethylbilane + 4 NH4(+)
- HemD, Uroporphyrinogen-III synthase (COG1587; EC 4.2.1.75): Pdca_RS05970 (WP_085911701.1, 396 aa), Pdca_RS29920 (WP_085910624.1, 513 aa)
  hydroxymethylbilane = uroporphyrinogen III + H2O
- HemE, Uroporphyrinogen-III decarboxylase (COG0407; EC 4.1.1.37): Pdca_RS20625 (WP_085913054.1, 359 aa)
  uroporphyrinogen III + 4 H(+) = coproporphyrinogen III + 4 CO2
- HemN, Coproporphyrinogen III oxidase, SAM-dependent (COG0635; EC 1.3.98.3): Pdca_RS23095 (WP_232021138.1, 400 aa)
  coproporphyrinogen III + 2 S-adenosyl-L-methionine = protoporphyrinogen IX + 2 5'-deoxyadenosine + 2 L-methionine + 2 CO2
- HemY, Protoporphyrinogen IX oxidase (COG1232; EC 1.3.3.4): Pdca_RS20620 (WP_085913055.1, 478 aa)
  protoporphyrinogen IX + 3 O2 = protoporphyrin IX + 3 H2O2
- HemH, Protoheme ferro-lyase (ferrochelatase) (COG0276; EC 4.99.1.1): Pdca_RS16205 (WP_085912216.1, 362 aa)
- CysG2, Siroheme synthase (precorrin-2 oxidase/ferrochelatase domain) (COG1648; EC 1.3.1.76): Pdca_RS21580 (WP_085914677.1, 406 aa)
  precorrin-2 + NAD(+) = sirohydrochlorin + NADH + 2 H(+)
Not found in this genome: HemF (COG0408), FldA (COG0716), HemJ (COG1981)

Pathway or system: Heme biosynthesis.
